2060068.4 (emmamglass/ProbioticsAndWomensHealth): alpha-Linolenic acid metabolism
Organism: Chimaeribacter coloradensis
3 reactions and 3 genes.
The model file names no subsystems; reactions are grouped by the subsystem or pathway that their identifiers have in BiGG, VMH, KEGG or MetaCyc, so a group may be only a fragment of its pathway.
Identifiers like sfw:WN53_09775 are KEGG genes, often of other species, which seem to stand in for this genome's matching genes.

1. rxn07689, EC 2.3.1.16
   (+)-7-Isojasmonic acid CoA + Acetyl-CoA <=> 3-Oxo-OPC4-CoA + CoA  (cytosol)
   Genes: sfw:WN53_09775 or sry:M621_15510 or ssur:ATE40_014055

2. rxn07681, EC 2.3.1.16
   OPC6-CoA + Acetyl-CoA <=> 3-Oxo-OPC8-CoA + CoA  (cytosol)
   Genes: sfw:WN53_09775 or sry:M621_15510 or ssur:ATE40_014055

3. rxn07685, EC 2.3.1.16
   OPC4-CoA + Acetyl-CoA <=> 3-Oxo-OPC6-CoA + CoA  (cytosol)
   Genes: sfw:WN53_09775 or sry:M621_15510 or ssur:ATE40_014055